Glyoxylate and dicarboxylate metabolism in Stenotrophomonas maltophilia ATCC 19867
Subsystem of AGORA2 Stenotrophomonas maltophilia ATCC 19867, a genome-scale metabolic model of Stenotrophomonas maltophilia ATCC 19867, version 2.01. It holds 13 reactions and 18 genes.

1. (R)-3-Hydroxybutanoyl-CoA:NADP+ oxidoreductase
   (R)-3-hydroxybutanoyl-CoA(4-) + NADP+ ⇌ Acetoacetyl-CoA + H+ + NADPH  (cytosol)
   Genes: (phbB or phbB) or (phbB or phbB)
   MetaNetX MNXR11014

2. formamidase, EC 3.5.1.49
   Formamide + H2O → Formate + Ammonium  (cytosol)

3. Formate Dehydrogenase, EC 1.2.1.2
   Formate + NAD+ → CO2 + NADH  (cytosol)
   Genes: G370_RS0106200 or (G370_RS0118855 or fdnG) or G370_RS0118870 or fdxH or fdhD
   Rhea 15988; KEGG R00519; MetaNetX MNXR99475

4. Glycoaldehyde:CO2 ligase, EC 4.1.1.40
   CO2 + glycolaldehyde → H+ + 3-hydroxypyruvate  (cytosol)
   Genes: pcaC or pcaC
   MetaNetX MNXR3013

5. hydroxypyruvate isomerase, EC 5.3.1.22
   3-hydroxypyruvate ⇌ 2-Hydroxy-3-oxopropanoate  (cytosol)
   Genes: G370_RS0103505 or G370_RS0103505
   MetaNetX MNXR3014

6. tartronate semialdehyde reductase irreversible
   2-Hydroxy-3-oxopropanoate + H+ + NADH → D-glycerate + NAD+  (cytosol)
   Genes: WP_019659784.1 or WP_019659784.1

7. Glycerate Kinase, EC 2.7.1.165, 2.7.1.31
   ATP + D-glycerate → D-Glycerate 2-phosphate + ADP + H+  (cytosol)
   Genes: pdxY or pdxY
   KEGG R08572; MetaNetX MNXR100329

8. tartronate semialdehyde reductase, NADP, EC 1.1.1.60
   2-Hydroxy-3-oxopropanoate + H+ + NADPH ⇌ D-glycerate + NADP+  (cytosol)
   Genes: WP_019659784.1 or WP_019659784.1
   MetaNetX MNXR6034

9. Glyoxylate synthase, reversible, EC 2.3.3.9
   CoA + H+ + L-malate ⇌ Acetyl-CoA + glyoxylate + H2O  (cytosol)
   Genes: 1279018.3.364_44.peg
   MetaNetX MNXR3388

10. Glyoxylate Oxidase
   glyoxylate + H2O + NAD+ → 2 H+ + NADH + oxalate(2-)  (cytosol)
   Genes: amaB or G370_RS0117515 or G370_RS0117515
   MetaNetX MNXR100304

11. Glycolate dehydrogenase (NAD), EC 1.1.1.26
   glyoxylate + H+ + NADH → glycolate + NAD+  (cytosol)
   Genes: (G370_RS0110775 and G370_RS0110775) or G370_RS0110775
   MetaNetX MNXR2759

12. Glycolate Dehydrogenase (NADP), EC 1.1.1.79
   glyoxylate + H+ + NADPH → glycolate + NADP+  (cytosol)
   Genes: G370_RS0110775 and G370_RS0110775
   Rhea 10995; KEGG R00465; MetaNetX MNXR100332

13. Phosphoglycolate Phosphatase, EC 3.1.3.18
   2-phosphonatoglycolate(3-) + H2O → glycolate + phosphate  (cytosol)
   Genes: gph or G370_RS0107365 or G370_RS0110170
   MetaNetX MNXR4193

Genes: phbB, G370_RS0106200, G370_RS0118855, fdnG, G370_RS0118870, fdxH, fdhD, pcaC, amaB, G370_RS0117515, 1279018.3.364_44.peg, pdxY, G370_RS0110775, G370_RS0103505, gph, G370_RS0107365, G370_RS0110170, WP_019659784.1